Cytoskeleton organisation > microtubular network > Kinesin microtubule-based motor protein activities > motor protein (Kinesin-10)
Solanum tuberosum, MapMan bin assignment (PLAZA 5.0)

Identifier: 20.1.3.9
Parent bin: Cytoskeleton organisation > microtubular network > Kinesin microtubule-based motor protein activities

Genes assigned to this bin (4):
- PGSC0003DMG400008836
- PGSC0003DMG400015789
- LOC102582662 (kinesin-II 95 kDa subunit)
- LOC102601631 (kinesin-like protein KIF11)
